L-isoleucine biosynthesis in Phlebiopsis gigantea 11061_1 CR5-6

Class: Amino-acid biosynthesis. Proteins placed by automatic annotation (unreviewed entries).

Sub-pathway: 2-oxobutanoate from L-threonine
Step 1 of 1: threonine ammonia-lyase (EC 4.3.1.19). Genes: PHLGIDRAFT_30229 (A0A0C3NPD7)
  L-threonine = 2-oxobutanoate + NH4(+) [RHEA:22108]

Sub-pathway: L-isoleucine from 2-oxobutanoate
Step 1 of 4: acetolactate synthase (EC 2.2.1.6). Genes: PHLGIDRAFT_103924 (A0A0C3PPA3)
  2 pyruvate + H(+) = (2S)-2-acetolactate + CO2 [RHEA:25249]
Step 2 of 4: ketol-acid reductoisomerase (NADP(+)) (EC 1.1.1.86); ketol-acid reductoisomerase [NAD(P)(+)] (EC 1.1.1.383). Genes: PHLGIDRAFT_18292 (A0A0C3S451)
  (2R)-2,3-dihydroxy-3-methylbutanoate + NADP(+) = (2S)-2-acetolactate + NADPH + H(+) [RHEA:22068]
  (2R,3R)-2,3-dihydroxy-3-methylpentanoate + NADP(+) = (S)-2-ethyl-2-hydroxy-3-oxobutanoate + NADPH + H(+) [RHEA:13493]
Step 3 of 4: dihydroxy-acid dehydratase (EC 4.2.1.9). Genes: PHLGIDRAFT_147101 (A0A0C3RVY4)
  (2R)-2,3-dihydroxy-3-methylbutanoate = 3-methyl-2-oxobutanoate + H2O [RHEA:24809]
  (2R,3R)-2,3-dihydroxy-3-methylpentanoate = (S)-3-methyl-2-oxopentanoate + H2O [RHEA:27694]
Step 3 of 4: dihydroxy-acid dehydratase (EC 4.2.1.9). Genes: PHLGIDRAFT_128416 (A0A0C3S9H1)
  (2R,3R)-2,3-dihydroxy-3-methylpentanoate = (S)-3-methyl-2-oxopentanoate + H2O [RHEA:27694]
  (2R)-2,3-dihydroxy-3-methylbutanoate = 3-methyl-2-oxobutanoate + H2O [RHEA:24809]

Not placed at a step:
Other members. Genes: PHLGIDRAFT_23527 (A0A0C3S0H1), PHLGIDRAFT_110211 (A0A0C3S677)
